Cell Envelope Biosynthesis in Bordetella pertussis Tohama I
Subsystem of EMBL GEMs Bordetella pertussis Tohama I, a genome-scale metabolic model of Bordetella pertussis Tohama I. It holds 108 reactions and 43 genes.
The model file names no subsystems; reactions are grouped by the subsystem or pathway that their identifiers have in BiGG, VMH, KEGG or MetaCyc, so a group may be only a fragment of its pathway.

1. 3-oxoacyl-[acyl-carrier-protein] reductase (n-C4:0) (3OAR40), EC 1.1.1.100
   Acetoacetyl-ACP + H+ + Nicotinamide adenine dinucleotide phosphate - reduced ⇌ (3R)-3-Hydroxyacyl-[acyl-carrier protein] + Nicotinamide adenine dinucleotide phosphate  (cytosol)
   Genes: NP_879669.1 or NP_880496.1 or NP_880754.1 or NP_881069.1

2. 3-hydroxyacyl-[acyl-carrier-protein] dehydratase (n-C4:0) (3HAD40), EC 4.2.1.58
   (3R)-3-Hydroxyacyl-[acyl-carrier protein] → But-2-enoyl-[acyl-carrier protein] + H2O  (cytosol)
   Genes: NP_880172.1

3. Enoyl-[acyl-carrier-protein] reductase (NADH) (n-C4:0) (EAR40x), EC 2.3.1.-
   But-2-enoyl-[acyl-carrier protein] + H+ + Nicotinamide adenine dinucleotide - reduced → Butyryl-ACP (n-C4:0ACP) + Nicotinamide adenine dinucleotide  (cytosol)
   Genes: NP_879796.1 or NP_881766.1

4. 3-oxoacyl-[acyl-carrier-protein] synthase (n-C6:0) (3OAS60), EC 2.3.1.86
   Butyryl-ACP (n-C4:0ACP) + H+ + Malonyl-[acyl-carrier protein] → 3-Oxohexanoyl-[acyl-carrier protein] + Acyl carrier protein + CO2  (cytosol)
   Genes: NP_881067.1 or NP_881071.1

5. 3-oxoacyl-[acyl-carrier-protein] reductase (n-C6:0) (3OAR60), EC 2.3.1.86
   3-Oxohexanoyl-[acyl-carrier protein] + H+ + Nicotinamide adenine dinucleotide phosphate - reduced ⇌ (R)-3-Hydroxyhexanoyl-[acyl-carrier protein] + Nicotinamide adenine dinucleotide phosphate  (cytosol)
   Genes: NP_879669.1 or NP_880496.1 or NP_880754.1 or NP_881069.1

6. 3-hydroxyacyl-[acyl-carrier-protein] dehydratase (n-C6:0) (3HAD60), EC 4.2.1.59
   (R)-3-Hydroxyhexanoyl-[acyl-carrier protein] → H2O + Trans-Hex-2-enoyl-[acyl-carrier protein]  (cytosol)
   Genes: NP_880172.1

7. Enoyl-[acyl-carrier-protein] reductase (NADH) (n-C6:0) (EAR60x), EC 2.3.1.-
   H+ + Nicotinamide adenine dinucleotide - reduced + Trans-Hex-2-enoyl-[acyl-carrier protein] → Hexanoyl-ACP (n-C6:0ACP) + Nicotinamide adenine dinucleotide  (cytosol)
   Genes: NP_879796.1 or NP_881766.1

8. 3-oxoacyl-[acyl-carrier-protein] synthase (n-C8:0) (3OAS80), EC 2.3.1.86
   H+ + Hexanoyl-ACP (n-C6:0ACP) + Malonyl-[acyl-carrier protein] → 3-Oxooctanoyl-[acyl-carrier protein] + Acyl carrier protein + CO2  (cytosol)
   Genes: NP_881067.1 or NP_881071.1

9. 3-oxoacyl-[acyl-carrier-protein] reductase (n-C8:0) (3OAR80), EC 2.3.1.86
   3-Oxooctanoyl-[acyl-carrier protein] + H+ + Nicotinamide adenine dinucleotide phosphate - reduced ⇌ (R)-3-Hydroxyoctanoyl-[acyl-carrier protein] + Nicotinamide adenine dinucleotide phosphate  (cytosol)
   Genes: NP_879669.1 or NP_880496.1 or NP_880754.1 or NP_881069.1

10. 3-hydroxyacyl-[acyl-carrier-protein] dehydratase (n-C8:0) (3HAD80), EC 4.2.1.59
   (R)-3-Hydroxyoctanoyl-[acyl-carrier protein] → H2O + Trans-Oct-2-enoyl-[acyl-carrier protein]  (cytosol)
   Genes: NP_880172.1

11. Enoyl-[acyl-carrier-protein] reductase (NADH) (n-C8:0) (EAR80x), EC 2.3.1.-
   H+ + Nicotinamide adenine dinucleotide - reduced + Trans-Oct-2-enoyl-[acyl-carrier protein] → Nicotinamide adenine dinucleotide + Octanoyl-ACP (n-C8:0ACP)  (cytosol)
   Genes: NP_879796.1 or NP_881766.1

12. 3-oxoacyl-[acyl-carrier-protein] synthase (n-C10:0) (3OAS100), EC 2.3.1.86
   H+ + Malonyl-[acyl-carrier protein] + Octanoyl-ACP (n-C8:0ACP) → 3-Oxodecanoyl-[acyl-carrier protein] + Acyl carrier protein + CO2  (cytosol)
   Genes: NP_881067.1 or NP_881071.1

13. 3-oxoacyl-[acyl-carrier-protein] reductase (n-C10:0) (3OAR100), EC 2.3.1.86
   3-Oxodecanoyl-[acyl-carrier protein] + H+ + Nicotinamide adenine dinucleotide phosphate - reduced ⇌ (R)-3-Hydroxydecanoyl-[acyl-carrier protein] + Nicotinamide adenine dinucleotide phosphate  (cytosol)
   Genes: NP_879669.1 or NP_880496.1 or NP_880754.1 or NP_881069.1

14. 3-hydroxyacyl-[acyl-carrier-protein] dehydratase (n-C10:0) (3HAD100), EC 4.2.1.59
   (R)-3-Hydroxydecanoyl-[acyl-carrier protein] → H2O + Trans-Dec-2-enoyl-[acyl-carrier protein]  (cytosol)
   Genes: NP_880172.1

15. Enoyl-[acyl-carrier-protein] reductase (NADH) (n-C10:0) (EAR100x), EC 2.3.1.-
   H+ + Nicotinamide adenine dinucleotide - reduced + Trans-Dec-2-enoyl-[acyl-carrier protein] → Decanoyl-ACP (n-C10:0ACP) + Nicotinamide adenine dinucleotide  (cytosol)
   Genes: NP_879796.1 or NP_881766.1

16. 3-oxoacyl-[acyl-carrier-protein] synthase (n-C12:0) (3OAS120), EC 2.3.1.86
   Decanoyl-ACP (n-C10:0ACP) + H+ + Malonyl-[acyl-carrier protein] → 3-Oxododecanoyl-[acyl-carrier protein] + Acyl carrier protein + CO2  (cytosol)
   Genes: NP_881067.1 or NP_881071.1

17. 3-oxoacyl-[acyl-carrier-protein] reductase (n-C12:0) (3OAR120), EC 2.3.1.86
   3-Oxododecanoyl-[acyl-carrier protein] + H+ + Nicotinamide adenine dinucleotide phosphate - reduced ⇌ (R)-3-Hydroxydodecanoyl-[acyl-carrier protein] + Nicotinamide adenine dinucleotide phosphate  (cytosol)
   Genes: NP_879669.1 or NP_880496.1 or NP_880754.1 or NP_881069.1

18. 3-hydroxyacyl-[acyl-carrier-protein] dehydratase (n-C12:0) (3HAD120), EC 4.2.1.59
   (R)-3-Hydroxydodecanoyl-[acyl-carrier protein] → H2O + Trans-Dodec-2-enoyl-[acyl-carrier protein]  (cytosol)
   Genes: NP_880172.1

19. Enoyl-[acyl-carrier-protein] reductase (NADH) (n-C12:0) (EAR120x), EC 2.3.1.-
   H+ + Nicotinamide adenine dinucleotide - reduced + Trans-Dodec-2-enoyl-[acyl-carrier protein] → Dodecanoyl-ACP (n-C12:0ACP) + Nicotinamide adenine dinucleotide  (cytosol)
   Genes: NP_879796.1 or NP_881766.1

20. 3-oxoacyl-[acyl-carrier-protein] synthase (n-C14:0) (3OAS140), EC 2.3.1.86
   Dodecanoyl-ACP (n-C12:0ACP) + H+ + Malonyl-[acyl-carrier protein] → 3-Oxotetradecanoyl-[acyl-carrier protein] + Acyl carrier protein + CO2  (cytosol)
   Genes: NP_881067.1 or NP_881071.1

21. 3-oxoacyl-[acyl-carrier-protein] reductase (n-C14:0) (3OAR140), EC 2.3.1.86
   3-Oxotetradecanoyl-[acyl-carrier protein] + H+ + Nicotinamide adenine dinucleotide phosphate - reduced ⇌ (R)-3-Hydroxytetradecanoyl-[acyl-carrier protein] + Nicotinamide adenine dinucleotide phosphate  (cytosol)
   Genes: NP_879669.1 or NP_880496.1 or NP_880754.1 or NP_881069.1

22. 3-hydroxyacyl-[acyl-carrier-protein] dehydratase (n-C14:0) (3HAD140), EC 4.2.1.59
   (R)-3-Hydroxytetradecanoyl-[acyl-carrier protein] → H2O + Trans-Tetradec-2-enoyl-[acyl-carrier protein]  (cytosol)
   Genes: NP_880172.1

23. Enoyl-[acyl-carrier-protein] reductase (NADH) (n-C14:0) (EAR140x), EC 2.3.1.-
   H+ + Nicotinamide adenine dinucleotide - reduced + Trans-Tetradec-2-enoyl-[acyl-carrier protein] → Myristoyl-ACP (n-C14:0ACP) + Nicotinamide adenine dinucleotide  (cytosol)
   Genes: NP_879796.1 or NP_881766.1

24. 3-oxoacyl-[acyl-carrier-protein] synthase (n-C16:0) (3OAS160), EC 2.3.1.86
   H+ + Malonyl-[acyl-carrier protein] + Myristoyl-ACP (n-C14:0ACP) → 3-Oxohexadecanoyl-[acyl-carrier protein] + Acyl carrier protein + CO2  (cytosol)
   Genes: NP_881067.1 or NP_881071.1

25. 3-oxoacyl-[acyl-carrier-protein] reductase (n-C16:0) (3OAR160), EC 2.3.1.86
   3-Oxohexadecanoyl-[acyl-carrier protein] + H+ + Nicotinamide adenine dinucleotide phosphate - reduced ⇌ R-3-hydroxypalmitoyl-[acyl-carrier protein] + Nicotinamide adenine dinucleotide phosphate  (cytosol)
   Genes: NP_879669.1 or NP_880496.1 or NP_880754.1 or NP_881069.1

26. 3-hydroxyacyl-[acyl-carrier-protein] dehydratase (n-C16:0) (3HAD160), EC 4.2.1.59
   R-3-hydroxypalmitoyl-[acyl-carrier protein] → H2O + Trans-Hexadec-2-enoyl-[acyl-carrier protein]  (cytosol)
   Genes: NP_880172.1

27. Enoyl-[acyl-carrier-protein] reductase (NADH) (n-C16:0) (EAR160x), EC 1.3.1.9
   H+ + Nicotinamide adenine dinucleotide - reduced + Trans-Hexadec-2-enoyl-[acyl-carrier protein] → Nicotinamide adenine dinucleotide + Palmitoyl-ACP (n-C16:0ACP)  (cytosol)
   Genes: NP_879796.1 or NP_881766.1

28. 3-oxoacyl-[acyl-carrier-protein] synthase (n-C18:0) (3OAS180), EC 2.3.1.41
   H+ + Malonyl-[acyl-carrier protein] + Palmitoyl-ACP (n-C16:0ACP) → 3-Oxooctadecanoyl-[acyl-carrier protein] + Acyl carrier protein + CO2  (cytosol)
   Genes: NP_881067.1 or NP_881071.1

29. 3-oxoacyl-[acyl-carrier-protein] reductase (n-C18:0) (3OAR180), EC 1.1.1.100
   3-Oxooctadecanoyl-[acyl-carrier protein] + H+ + Nicotinamide adenine dinucleotide phosphate - reduced ⇌ (R)-3-Hydroxyoctadecanoyl-[acyl-carrier protein] + Nicotinamide adenine dinucleotide phosphate  (cytosol)
   Genes: NP_879669.1 or NP_880496.1 or NP_880754.1 or NP_881069.1

30. 3-hydroxyacyl-[acyl-carrier-protein] dehydratase (n-C18:0) (3HAD180), EC 4.2.1.61
   (R)-3-Hydroxyoctadecanoyl-[acyl-carrier protein] → H2O + Trans-octadec-2-enoyl-[acyl-carrier protein]  (cytosol)
   Genes: NP_880172.1

31. Enoyl-[acyl-carrier-protein] reductase (NADH) (n-C18:0) (EAR180x), EC 1.3.1.9
   H+ + Nicotinamide adenine dinucleotide - reduced + Trans-octadec-2-enoyl-[acyl-carrier protein] → Nicotinamide adenine dinucleotide + Octadecanoyl-ACP (n-C18:0ACP)  (cytosol)
   Genes: NP_879796.1 or NP_881766.1

32. Enoyl-[acyl-carrier-protein] reductase (NADPH) (n-C18:0) (EAR180y), EC 1.3.1.10
   H+ + Nicotinamide adenine dinucleotide phosphate - reduced + Trans-octadec-2-enoyl-[acyl-carrier protein] → Nicotinamide adenine dinucleotide phosphate + Octadecanoyl-ACP (n-C18:0ACP)  (cytosol)
   Genes: NP_879796.1 or NP_881766.1

33. Enoyl-[acyl-carrier-protein] reductase (NADPH) (n-C16:0) (EAR160y), EC 1.3.1.10
   H+ + Nicotinamide adenine dinucleotide phosphate - reduced + Trans-Hexadec-2-enoyl-[acyl-carrier protein] → Nicotinamide adenine dinucleotide phosphate + Palmitoyl-ACP (n-C16:0ACP)  (cytosol)
   Genes: NP_879796.1 or NP_881766.1

34. Enoyl-[acyl-carrier-protein] reductase (NADPH) (n-C14:0) (EAR140y), EC 2.3.1.86
   H+ + Nicotinamide adenine dinucleotide phosphate - reduced + Trans-Tetradec-2-enoyl-[acyl-carrier protein] → Myristoyl-ACP (n-C14:0ACP) + Nicotinamide adenine dinucleotide phosphate  (cytosol)
   Genes: NP_879796.1 or NP_881766.1

35. Enoyl-[acyl-carrier-protein] reductase (NADPH) (n-C12:0) (EAR120y), EC 2.3.1.86
   H+ + Nicotinamide adenine dinucleotide phosphate - reduced + Trans-Dodec-2-enoyl-[acyl-carrier protein] → Dodecanoyl-ACP (n-C12:0ACP) + Nicotinamide adenine dinucleotide phosphate  (cytosol)
   Genes: NP_879796.1 or NP_881766.1

36. Enoyl-[acyl-carrier-protein] reductase (NADPH) (n-C10:0) (EAR100y), EC 2.3.1.86
   H+ + Nicotinamide adenine dinucleotide phosphate - reduced + Trans-Dec-2-enoyl-[acyl-carrier protein] → Decanoyl-ACP (n-C10:0ACP) + Nicotinamide adenine dinucleotide phosphate  (cytosol)
   Genes: NP_879796.1 or NP_881766.1

37. Trans-2-decenoyl-ACP isomerase (T2DECAI)
   Trans-Dec-2-enoyl-[acyl-carrier protein] ⇌ Cis-dec-3-enoyl-[acyl-carrier protein] (n-C10:1)  (cytosol)
   Genes: NP_880172.1

38. 3-oxoacyl-[acyl-carrier-protein] synthase (n-C12:1) (3OAS121), EC 2.3.1.41
   Cis-dec-3-enoyl-[acyl-carrier protein] (n-C10:1) + H+ + Malonyl-[acyl-carrier protein] → 3-oxo-cis-dodec-5-enoyl-[acyl-carrier protein] + Acyl carrier protein + CO2  (cytosol)
   Genes: NP_881067.1 or NP_881071.1

39. 3-oxoacyl-[acyl-carrier-protein] reductase (n-C12:1) (3OAR121), EC 1.1.1.100
   3-oxo-cis-dodec-5-enoyl-[acyl-carrier protein] + H+ + Nicotinamide adenine dinucleotide phosphate - reduced → (R)-3-hydroxy-cis-dodec-5-enoyl-[acyl-carrier protein] + Nicotinamide adenine dinucleotide phosphate  (cytosol)
   Genes: NP_879669.1 or NP_880496.1 or NP_880754.1 or NP_881069.1

40. 3-hydroxyacyl-[acyl-carrier-protein] dehydratase (n-C12:1) (3HAD121), EC 4.2.1.61
   (R)-3-hydroxy-cis-dodec-5-enoyl-[acyl-carrier protein] → H2O + Trans-3-cis-5-dodecenoyl-[acyl-carrier protein]  (cytosol)
   Genes: NP_880172.1

41. Enoyl-[acyl-carrier-protein] reductase (NADH) (n-C12:1) (EAR121x), EC 1.3.1.9
   H+ + Nicotinamide adenine dinucleotide - reduced + Trans-3-cis-5-dodecenoyl-[acyl-carrier protein] → Cis-dodec-5-enoyl-[acyl-carrier protein] (n-C12:1) + Nicotinamide adenine dinucleotide  (cytosol)
   Genes: NP_879796.1 or NP_881766.1

42. 3-oxoacyl-[acyl-carrier-protein] synthase (n-C14:1) (3OAS141), EC 2.3.1.41
   Cis-dodec-5-enoyl-[acyl-carrier protein] (n-C12:1) + H+ + Malonyl-[acyl-carrier protein] → 3-oxo-cis-myristol-7-eoyl-[acyl-carrier protein] + Acyl carrier protein + CO2  (cytosol)
   Genes: NP_881067.1 or NP_881071.1

43. 3-oxoacyl-[acyl-carrier-protein] reductase (n-C14:1) (3OAR141), EC 1.1.1.100
   3-oxo-cis-myristol-7-eoyl-[acyl-carrier protein] + H+ + Nicotinamide adenine dinucleotide phosphate - reduced → (R)-3-hydroxy-cis-myristol-7-eoyl-[acyl-carrier protein] + Nicotinamide adenine dinucleotide phosphate  (cytosol)
   Genes: NP_879669.1 or NP_880496.1 or NP_880754.1 or NP_881069.1

44. 3-hydroxyacyl-[acyl-carrier-protein] dehydratase (n-C14:1) (3HAD141), EC 4.2.1.61
   (R)-3-hydroxy-cis-myristol-7-eoyl-[acyl-carrier protein] → H2O + Trans-3-cis-7-myristoleoyl-[acyl-carrier protein]  (cytosol)
   Genes: NP_880172.1

45. Enoyl-[acyl-carrier-protein] reductase (NADH) (n-C14:1) (EAR141x), EC 1.3.1.9
   H+ + Nicotinamide adenine dinucleotide - reduced + Trans-3-cis-7-myristoleoyl-[acyl-carrier protein] → Nicotinamide adenine dinucleotide + Cis-tetradec-7-enoyl-[acyl-carrier protein] (n-C14:1)  (cytosol)
   Genes: NP_879796.1 or NP_881766.1

46. 3-oxoacyl-[acyl-carrier-protein] synthase (n-C16:1) (3OAS161), EC 2.3.1.41
   H+ + Malonyl-[acyl-carrier protein] + Cis-tetradec-7-enoyl-[acyl-carrier protein] (n-C14:1) → 3-oxo-cis-palm-9-eoyl-[acyl-carrier protein] + Acyl carrier protein + CO2  (cytosol)
   Genes: NP_881067.1 or NP_881071.1

47. 3-oxoacyl-[acyl-carrier-protein] reductase (n-C16:1) (3OAR161), EC 1.1.1.100
   3-oxo-cis-palm-9-eoyl-[acyl-carrier protein] + H+ + Nicotinamide adenine dinucleotide phosphate - reduced → (R)-3-hydroxy-cis-palm-9-eoyl-[acyl-carrier protein] + Nicotinamide adenine dinucleotide phosphate  (cytosol)
   Genes: NP_879669.1 or NP_880496.1 or NP_880754.1 or NP_881069.1

48. 3-hydroxyacyl-[acyl-carrier-protein] dehydratase (n-C16:1) (3HAD161), EC 4.2.1.61
   (R)-3-hydroxy-cis-palm-9-eoyl-[acyl-carrier protein] → H2O + Trans-3-cis-9-palmitoleoyl-[acyl-carrier protein]  (cytosol)
   Genes: NP_880172.1

49. Enoyl-[acyl-carrier-protein] reductase (NADH) (n-C16:1) (EAR161x), EC 1.3.1.9
   H+ + Nicotinamide adenine dinucleotide - reduced + Trans-3-cis-9-palmitoleoyl-[acyl-carrier protein] → Cis-hexadec-9-enoyl-[acyl-carrier protein] (n-C16:1) + Nicotinamide adenine dinucleotide  (cytosol)
   Genes: NP_879796.1 or NP_881766.1

50. 3-oxoacyl-[acyl-carrier-protein] synthase (n-C18:1) (3OAS181), EC 2.3.1.179
   H+ + Cis-hexadec-9-enoyl-[acyl-carrier protein] (n-C16:1) + Malonyl-[acyl-carrier protein] → 3-oxo-cis-vacc-11-enoyl-[acyl-carrier protein] + Acyl carrier protein + CO2  (cytosol)
   Genes: NP_881067.1 or NP_881071.1

51. 3-oxoacyl-[acyl-carrier-protein] reductase (n-C18:1) (3OAR181), EC 1.1.1.100
   3-oxo-cis-vacc-11-enoyl-[acyl-carrier protein] + H+ + Nicotinamide adenine dinucleotide phosphate - reduced → (R)-3-hydroxy-cis-vacc-11-enoyl-[acyl-carrier protein] + Nicotinamide adenine dinucleotide phosphate  (cytosol)
   Genes: NP_879669.1 or NP_880496.1 or NP_880754.1 or NP_881069.1

52. 3-hydroxyacyl-[acyl-carrier-protein] dehydratase (n-C18:1) (3HAD181), EC 4.2.1.61
   (R)-3-hydroxy-cis-vacc-11-enoyl-[acyl-carrier protein] → H2O + Trans-3-cis-11-vacceoyl-[acyl-carrier protein]  (cytosol)
   Genes: NP_880172.1

53. Enoyl-[acyl-carrier-protein] reductase (NADH) (n-C18:1) (EAR181x), EC 1.3.1.9
   H+ + Nicotinamide adenine dinucleotide - reduced + Trans-3-cis-11-vacceoyl-[acyl-carrier protein] → Nicotinamide adenine dinucleotide + Cis-octadec-11-enoyl-[acyl-carrier protein] (n-C18:1)  (cytosol)
   Genes: NP_879796.1 or NP_881766.1

54. Enoyl-[acyl-carrier-protein] reductase (NADPH) (n-C18:1) (EAR181y), EC 1.3.1.10
   H+ + Nicotinamide adenine dinucleotide phosphate - reduced + Trans-3-cis-11-vacceoyl-[acyl-carrier protein] → Nicotinamide adenine dinucleotide phosphate + Cis-octadec-11-enoyl-[acyl-carrier protein] (n-C18:1)  (cytosol)
   Genes: NP_879796.1 or NP_881766.1

55. Enoyl-[acyl-carrier-protein] reductase (NADPH) (n-C16:1) (EAR161y), EC 1.3.1.10
   H+ + Nicotinamide adenine dinucleotide phosphate - reduced + Trans-3-cis-9-palmitoleoyl-[acyl-carrier protein] → Cis-hexadec-9-enoyl-[acyl-carrier protein] (n-C16:1) + Nicotinamide adenine dinucleotide phosphate  (cytosol)
   Genes: NP_879796.1 or NP_881766.1

56. Enoyl-[acyl-carrier-protein] reductase (NADPH) (n-C14:1) (EAR141y), EC 1.3.1.10
   H+ + Nicotinamide adenine dinucleotide phosphate - reduced + Trans-3-cis-7-myristoleoyl-[acyl-carrier protein] → Nicotinamide adenine dinucleotide phosphate + Cis-tetradec-7-enoyl-[acyl-carrier protein] (n-C14:1)  (cytosol)
   Genes: NP_879796.1 or NP_881766.1

57. Enoyl-[acyl-carrier-protein] reductase (NADPH) (n-C12:1) (EAR121y), EC 1.3.1.10
   H+ + Nicotinamide adenine dinucleotide phosphate - reduced + Trans-3-cis-5-dodecenoyl-[acyl-carrier protein] → Cis-dodec-5-enoyl-[acyl-carrier protein] (n-C12:1) + Nicotinamide adenine dinucleotide phosphate  (cytosol)
   Genes: NP_879796.1 or NP_881766.1

58. Enoyl-[acyl-carrier-protein] reductase (NADPH) (n-C8:0) (EAR80y), EC 2.3.1.86
   H+ + Nicotinamide adenine dinucleotide phosphate - reduced + Trans-Oct-2-enoyl-[acyl-carrier protein] → Nicotinamide adenine dinucleotide phosphate + Octanoyl-ACP (n-C8:0ACP)  (cytosol)
   Genes: NP_879796.1 or NP_881766.1

59. Enoyl-[acyl-carrier-protein] reductase (NADPH) (n-C6:0) (EAR60y), EC 2.3.1.86
   H+ + Nicotinamide adenine dinucleotide phosphate - reduced + Trans-Hex-2-enoyl-[acyl-carrier protein] → Hexanoyl-ACP (n-C6:0ACP) + Nicotinamide adenine dinucleotide phosphate  (cytosol)
   Genes: NP_879796.1 or NP_881766.1

60. Enoyl-[acyl-carrier-protein] reductase (NADPH) (n-C4:0) (EAR40y), EC 2.3.1.86
   But-2-enoyl-[acyl-carrier protein] + H+ + Nicotinamide adenine dinucleotide phosphate - reduced → Butyryl-ACP (n-C4:0ACP) + Nicotinamide adenine dinucleotide phosphate  (cytosol)
   Genes: NP_879796.1 or NP_881766.1

61. D-alanine-D-alanine ligase (reversible) (ALAALAr), EC 6.3.2.4
   2 D-Alanine + ATP ⇌ ADP + D-Alanyl-D-alanine + H+ + Phosphate  (cytosol)
   Genes: NP_881596.1

62. UDP-N-acetylmuramoyl-L-alanyl-D-glutamyl-meso-2,6-diaminopimeloyl-D-alanyl-D-alanine synthetase (UGMDDS), EC 6.3.2.10
   D-Alanyl-D-alanine + ATP + UDP-N-acetylmuramoyl-L-alanyl-D-gamma-glutamyl-meso-2,6-diaminopimelate → ADP + H+ + Phosphate + UDP-N-acetylmuramoyl-L-alanyl-D-glutamyl-meso-2,6-diaminopimeloyl-D-alanyl-D-alanine  (cytosol)

63. Phospho-N-acetylmuramoyl-pentapeptide-transferase (meso-2,6-diaminopimelate) (PAPPT3), EC 2.7.8.13
   Undecaprenyl phosphate + UDP-N-acetylmuramoyl-L-alanyl-D-glutamyl-meso-2,6-diaminopimeloyl-D-alanyl-D-alanine → Undecaprenyl-diphospho-N-acetylmuramoyl-L-alanyl-D-glutamyl-meso-2,6-diaminopimeloyl-D-alanyl-D-alanine + UMP  (cytosol)
   Genes: NP_881601.1

64. UDP-N-acetylglucosamine-N-acetylmuramyl-(pentapeptide)pyrophosphoryl-undecaprenol N-acetylglucosamine transferase (UAGPT3), EC 2.4.1.227
   UDP-N-acetyl-D-glucosamine + Undecaprenyl-diphospho-N-acetylmuramoyl-L-alanyl-D-glutamyl-meso-2,6-diaminopimeloyl-D-alanyl-D-alanine → H+ + Undecaprenyl-diphospho-N-acetylmuramoyl-(N-acetylglucosamine)-L-ala-D-glu-meso-2,6-diaminopimeloyl-D-ala-D-ala + UDP  (cytosol)
   Genes: NP_881598.1

65. Ethanolamine ammonia-lyase (ETHAAL), EC 4.3.1.7
   Ethanolamine → Acetaldehyde + Ammonium  (cytosol)

66. Fatty-acid-CoA ligase (decanoate transport via vectoral Co-A coupling) (FACOAL100t2pp)
   ATP [cytosol] + Coenzyme A [cytosol] + Decanoate (n-C10:0) [periplasm] + H+ [periplasm] → AMP [cytosol] + Decanoyl-CoA (n-C10:0CoA) [cytosol] + H+ [cytosol] + Diphosphate [cytosol]
   Genes: NP_879381.1 or NP_879465.1 or NP_879595.1 or NP_879880.1 or NP_881010.1 or NP_881410.1 or NP_881794.1

67. Fatty-acid-CoA ligase (dodecanoate transport via vectoral Co-A coupling) (FACOAL120t2pp)
   ATP [cytosol] + Coenzyme A [cytosol] + Dodecanoate (n-C12:0) [periplasm] + H+ [periplasm] → AMP [cytosol] + Dodecanoyl-CoA (n-C12:0CoA) [cytosol] + H+ [cytosol] + Diphosphate [cytosol]
   Genes: NP_879381.1 or NP_879465.1 or NP_879595.1 or NP_879880.1 or NP_881010.1 or NP_881410.1 or NP_881794.1

68. Fatty-acid-CoA ligase (tetradecanoate transport via vectoral Co-A coupling) (FACOAL140t2pp)
   ATP [cytosol] + Coenzyme A [cytosol] + H+ [periplasm] + Tetradecanoate (n-C14:0) [periplasm] → AMP [cytosol] + H+ [cytosol] + Diphosphate [cytosol] + Tetradecanoyl-CoA (n-C14:0CoA) [cytosol]
   Genes: NP_879381.1 or NP_879465.1 or NP_879595.1 or NP_879880.1 or NP_881010.1 or NP_881410.1 or NP_881794.1

69. Fatty-acid-CoA thioesterase (tetradecanoate) (FACOAE140), EC 3.1.2.2
   H2O + Tetradecanoyl-CoA (n-C14:0CoA) → Coenzyme A + H+ + Tetradecanoate (n-C14:0)  (cytosol)
   Genes: NP_881406.1

70. Fatty-acid-CoA ligase (tetradecenoate transport via vectoral Co-A coupling) (FACOAL141t2pp)
   ATP [cytosol] + Coenzyme A [cytosol] + H+ [periplasm] + Tetradecenoate (n-C14:1) [periplasm] → AMP [cytosol] + H+ [cytosol] + Diphosphate [cytosol] + Tetradecenoyl-CoA (n-C14:1CoA) [cytosol]
   Genes: NP_879381.1 or NP_879465.1 or NP_879595.1 or NP_879880.1 or NP_881410.1 or NP_881794.1

71. Fatty-acid-CoA ligase (hexadecanoate transport via vectoral Co-A coupling) (FACOAL160t2pp)
   ATP [cytosol] + Coenzyme A [cytosol] + H+ [periplasm] + Hexadecanoate (n-C16:0) [periplasm] → AMP [cytosol] + H+ [cytosol] + Palmitoyl-CoA (n-C16:0CoA) [cytosol] + Diphosphate [cytosol]
   Genes: NP_879381.1 or NP_879465.1 or NP_879595.1 or NP_879880.1 or NP_881010.1 or NP_881410.1 or NP_881794.1

72. Fatty-acid-CoA thioesterase (hexadecanoate) (FACOAE160), EC 3.1.2.22
   H2O + Palmitoyl-CoA (n-C16:0CoA) → Coenzyme A + H+ + Hexadecanoate (n-C16:0)  (cytosol)
   Genes: NP_881406.1

73. Fatty-acid-CoA ligase (hexadecenoate transport via vectoral Co-A coupling) (FACOAL161t2pp)
   ATP [cytosol] + Coenzyme A [cytosol] + H+ [periplasm] + Hexadecenoate (n-C16:1) [periplasm] → AMP [cytosol] + H+ [cytosol] + Hexadecenoyl-CoA (n-C16:1CoA) [cytosol] + Diphosphate [cytosol]
   Genes: NP_879381.1 or NP_879465.1 or NP_879595.1 or NP_879880.1 or NP_881410.1 or NP_881794.1

74. Fatty-acid-CoA thioesterase (hexadecenoate) (FACOAE161)
   H2O + Hexadecenoyl-CoA (n-C16:1CoA) → Coenzyme A + H+ + Hexadecenoate (n-C16:1)  (cytosol)
   Genes: NP_881406.1

75. Fatty-acid-CoA ligase (octadecanoate transport via vectoral Co-A coupling) (FACOAL180t2pp)
   ATP [cytosol] + Coenzyme A [cytosol] + H+ [periplasm] + Octadecanoate (n-C18:0) [periplasm] → AMP [cytosol] + H+ [cytosol] + Diphosphate [cytosol] + Stearoyl-CoA (n-C18:0CoA) [cytosol]
   Genes: NP_879381.1 or NP_879465.1 or NP_879595.1 or NP_879880.1 or NP_881410.1 or NP_881794.1

76. Fatty-acid-CoA ligase (octadecenoate transport via vectoral Co-A coupling) (FACOAL181t2pp)
   ATP [cytosol] + Coenzyme A [cytosol] + H+ [periplasm] + Octadecenoate (n-C18:1) [periplasm] → AMP [cytosol] + H+ [cytosol] + Octadecenoyl-CoA (n-C18:1CoA) [cytosol] + Diphosphate [cytosol]
   Genes: NP_879381.1 or NP_879465.1 or NP_879595.1 or NP_879880.1 or NP_881410.1 or NP_881794.1

77. Fatty-acid-CoA ligase (hexanoate transport via vectoral Co-A coupling) (FACOAL60t2pp)
   ATP [cytosol] + Coenzyme A [cytosol] + H+ [periplasm] + Hexanoate (n-C6:0) [periplasm] → AMP [cytosol] + H+ [cytosol] + Hexanoyl-CoA (n-C6:0CoA) [cytosol] + Diphosphate [cytosol]
   Genes: NP_879381.1 or NP_879465.1 or NP_879595.1 or NP_879880.1 or NP_881010.1 or NP_881410.1 or NP_881794.1

78. Fatty-acid-CoA ligase (octanoate transport via vectoral Co-A coupling) (FACOAL80t2pp)
   ATP [cytosol] + Coenzyme A [cytosol] + H+ [periplasm] + Octanoate (n-C8:0) [periplasm] → AMP [cytosol] + H+ [cytosol] + Octanoyl-CoA (n-C8:0CoA) [cytosol] + Diphosphate [cytosol]
   Genes: NP_879381.1 or NP_879465.1 or NP_879595.1 or NP_879880.1 or NP_881010.1 or NP_881410.1 or NP_881794.1

79. Fatty-acid-CoA thioesterase (octanoate) (FACOAE80)
   H2O + Octanoyl-CoA (n-C8:0CoA) → Coenzyme A + H+ + Octanoate (n-C8:0)  (cytosol)

80. Glucosamine-1-phosphate N-acetyltransferase (G1PACT), EC 2.3.1.157
   Acetyl-CoA + D-Glucosamine 1-phosphate → N-Acetyl-D-glucosamine 1-phosphate + Coenzyme A + H+  (cytosol)
   Genes: NP_881863.1 or NP_882233.1

81. UDP-N-acetylglucosamine diphosphorylase (UAGDP), EC 2.7.7.23
   N-Acetyl-D-glucosamine 1-phosphate + H+ + UTP → Diphosphate + UDP-N-acetyl-D-glucosamine  (cytosol)
   Genes: NP_881863.1 or NP_882233.1

82. UDP-N-acetylglucosamine 1-carboxyvinyltransferase (UAGCVT), EC 2.5.1.7
   Phosphoenolpyruvate + UDP-N-acetyl-D-glucosamine → Phosphate + UDP-N-acetyl-3-O-(1-carboxyvinyl)-D-glucosamine  (cytosol)
   Genes: NP_882267.1

83. UDP-N-acetylenolpyruvoylglucosamine reductase (UAPGR), EC 1.3.1.98
   H+ + Nicotinamide adenine dinucleotide phosphate - reduced + UDP-N-acetyl-3-O-(1-carboxyvinyl)-D-glucosamine → Nicotinamide adenine dinucleotide phosphate + UDP-N-acetylmuramate  (cytosol)
   Genes: NP_881137.1

84. UDP-N-acetylmuramoyl-L-alanine synthetase (UAMAS), EC 6.3.2.8
   L-Alanine + ATP + UDP-N-acetylmuramate → ADP + H+ + Phosphate + UDP-N-acetylmuramoyl-L-alanine  (cytosol)
   Genes: NP_881597.1

85. UDP-N-acetylmuramoyl-L-alanyl-D-glutamate synthetase (UAMAGS), EC 6.3.2.9
   ATP + D-Glutamate + UDP-N-acetylmuramoyl-L-alanine → ADP + H+ + Phosphate + UDP-N-acetylmuramoyl-L-alanyl-D-glutamate  (cytosol)
   Genes: NP_881600.1

86. UDP-N-acetylmuramoyl-L-alanyl-D-glutamyl-meso-2,6-diaminopimelate synthetase (UAAGDS), EC 6.3.2.13
   Meso-2,6-Diaminoheptanedioate + ATP + UDP-N-acetylmuramoyl-L-alanyl-D-glutamate → ADP + H+ + Phosphate + UDP-N-acetylmuramoyl-L-alanyl-D-gamma-glutamyl-meso-2,6-diaminopimelate  (cytosol)
   Genes: NP_881602.1

87. Alpha-D-glucose cytidylyltransferase (G1PCTYT), EC 2.7.7.33
   CTP + D-Glucose 1-phosphate + H+ ⇌ Diphosphate + CDP-glucose  (cytosol)

88. CDP glucose 4 6 dehydratase (CDPGLC46DH), EC 4.2.1.45
   CDP-glucose → H2O + CDP-4-dehydro-6-deoxy-D-glucose  (cytosol)

89. CDP 4 dehydro 6 deoxyglucose reductase (CDP4D6DGLCRx)
   H+ + Nicotinamide adenine dinucleotide - reduced + CDP-4-dehydro-6-deoxy-D-glucose → H2O + Nicotinamide adenine dinucleotide + CDP-4-dehydro-3-6-dideoxy-D-glucose  (cytosol)

90. CDP abequose synthase (CDPABEQS)
   H+ + Nicotinamide adenine dinucleotide - reduced + CDP-4-dehydro-3-6-dideoxy-D-glucose → Nicotinamide adenine dinucleotide + CDP-abequose  (cytosol)

91. Abequosyl transferase (UDCPAT)
   CDP-abequose + Undecaprenyl diphosphate galactose-rhamnose-mannose → CDP + H+ + Undecaprenyl diphosphate galactose-rhamnose-mannose-abequose  (cytosol)

92. O-antigen Acetyl-Transferase (OACT)
   Acetyl-CoA + Undecaprenyl diphosphate galactose-rhamnose-mannose-abequose → Coenzyme A + Undecaprenyl diphosphate galactose-rhamnose-mannose-abequose-acetyl  (cytosol)

93. Glucose-1-phosphate thymidylyltransferase (G1PTT), EC 2.7.7.24
   DTTP + D-Glucose 1-phosphate + H+ → DTDPglucose + Diphosphate  (cytosol)
   Genes: NP_880351.1

94. DTDPglucose 4,6-dehydratase (TDPGDH), EC 4.2.1.46
   DTDPglucose → DTDP-4-dehydro-6-deoxy-D-glucose + H2O  (cytosol)
   Genes: NP_879012.1 or NP_879502.1

95. DTDP-4-dehydrorhamnose 3,5-epimerase (TDPDRE), EC 5.1.3.13
   DTDP-4-dehydro-6-deoxy-D-glucose → DTDP-4-dehydro-6-deoxy-L-mannose  (cytosol)
   Genes: NP_879010.1

96. DTDP-4-dehydrorhamnose reductase (TDPDRR), EC 1.1.1.133
   DTDP-4-dehydro-6-deoxy-L-mannose + H+ + Nicotinamide adenine dinucleotide phosphate - reduced → DTDP-L-rhamnose + Nicotinamide adenine dinucleotide phosphate  (cytosol)
   Genes: NP_879011.1

97. Rhamnosyl transferase (UDCPRT)
   DTDP-L-rhamnose + Undecaprenyl diphosphate galactose → DTDP + H+ + Undecaprenyl diphosphate galactose-rhamnose  (cytosol)

98. Mannosyl transferase (UDCPMT)
   GDP-D-mannose + Undecaprenyl diphosphate galactose-rhamnose → GDP + H+ + Undecaprenyl diphosphate galactose-rhamnose-mannose  (cytosol)

99. UTP-glucose-1-phosphate uridylyltransferase (irreversible) (GALUi), EC 2.7.7.9
   D-Glucose 1-phosphate + H+ + UTP → Diphosphate + UDPglucose  (cytosol)
   Genes: NP_881931.1

100. UDPglucose 6-dehydrogenase (UDPGD), EC 1.1.1.22
   H2O + 2 Nicotinamide adenine dinucleotide + UDPglucose → 3 H+ + 2 Nicotinamide adenine dinucleotide - reduced + UDP-D-glucuronate  (cytosol)
   Genes: NP_882231.1

101. Glutamine-fructose-6-phosphate transaminase (GF6PTA), EC 2.6.1.16
   D-Fructose 6-phosphate + L-Glutamine → D-Glucosamine 6-phosphate + L-Glutamate  (cytosol)
   Genes: NP_879503.1

102. Phosphoglucosamine mutase (PGAMT), EC 5.4.2.10
   D-Glucosamine 1-phosphate ⇌ D-Glucosamine 6-phosphate  (cytosol)
   Genes: NP_879859.1

103. Glutamate racemase (GLUR), EC 5.1.1.3
   D-Glutamate ⇌ L-Glutamate  (cytosol)
   Genes: NP_878962.1

104. Mannose-1-phosphate guanylyltransferase (GDP) (MAN1PT2), EC 2.7.7.22
   GDP + H+ + D-Mannose 1-phosphate → GDP-D-mannose + Phosphate  (cytosol)
   Genes: NP_881863.1

105. Myo-inositol 1-phosphatase (MI1PP), EC 3.1.3.25
   H2O + 1D-myo-Inositol 1-phosphate → Myo-Inositol + Phosphate  (cytosol)
   Genes: NP_880588.1 or NP_880651.1 or NP_881412.1

106. Undecaprenyl-diphosphatase (UDCPDP)
   H2O + Undecaprenyl diphosphate → H+ + Phosphate + Undecaprenyl phosphate  (cytosol)
   Genes: NP_880590.1

107. Undecaprenol-phosphate galactosephosphotransferase (UDCPGT)
   2 H+ + Undecaprenyl phosphate + UDPgalactose → UMP + Undecaprenyl diphosphate galactose  (cytosol)

108. Undecaprenyl phosphate 4-amino-4-deoxy L-arabinose synthase (UPLA4NT)
   Undecaprenyl phosphate + Uridine 5''-diphospho-{beta}-4-deoxy-4-amino-L-arabinose → Undecaprenyl phosphate-4-amino-4-deoxy-L-arabinose + UDP  (cytosol)
   Genes: NP_879268.1 or NP_882181.1